Malonyl-CoA biosynthesis in Clostridium cavendishii DSM 21758

Class: Lipid metabolism. Proteins placed by automatic annotation (unreviewed entries).

Sub-pathway: malonyl-CoA from acetyl-CoA
Step 1 of 1: biotin carboxylase (EC 6.3.4.14). Genes: SAMN02745163_02196 (A0A1M6KH21)
  N(6)-biotinyl-L-lysyl-[protein] + hydrogencarbonate + ATP = N(6)-carboxybiotinyl-L-lysyl-[protein] + ADP + phosphate + H(+) [RHEA:13501]
Step 1 of 1: acetyl-CoA carboxytransferase (EC 2.1.3.15). Genes: accA (SAMN02745163_02194, A0A1M6KGQ9), accD (SAMN02745163_02195, A0A1M6KGW7), accD (SAMN02745163_02767, A0A1M6MUK0)
  N(6)-carboxybiotinyl-L-lysyl-[protein] + acetyl-CoA = N(6)-biotinyl-L-lysyl-[protein] + malonyl-CoA [RHEA:54728]
